Mismatch repair - Pseudolabrys taiwanensis
KEGG pathway ptaw03430
Organism: Pseudolabrys taiwanensis (Prokaryotes > Bacteria > Alphaproteobacteria > Pseudolabrys)
Projected from a reference pathway through KEGG orthologs, so not all of it need apply to this organism.
Class: Genetic Information Processing > Replication and repair

Genes:
  DW352_17195: DNA mismatch repair protein MutS [K03555]
  DW352_24975: DNA mismatch repair endonuclease MutL [K03572]
  DW352_14385: ATP-dependent helicase [K03657; EC 5.6.2.4]
  DW352_25465: AAA family ATPase [K03657; EC 5.6.2.4]
  DW352_25015: exodeoxyribonuclease VII large subunit [K03601; EC 3.1.11.6]
  DW352_10865: exodeoxyribonuclease VII small subunit [K03602; EC 3.1.11.6]
  recJ (DW352_03720): (GenBank) single-stranded-DNA-specific exonuclease RecJ [K07462; EC 3.1.-.-]
  DW352_05805: single-stranded DNA-binding protein [K03111]
  DW352_06170: DNA polymerase III subunit alpha [K02337; EC 2.7.7.7]
  DW352_17425: DNA polymerase III subunit beta [K02338; EC 2.7.7.7]
  DW352_21160: DNA polymerase III subunit gamma/tau [K02343; EC 2.7.7.7]
  DW352_19100: DNA polymerase III subunit delta [K02340; EC 2.7.7.7]
  DW352_05065: DNA polymerase III subunit delta' [K02341; EC 2.7.7.7]
  DW352_02015: 3'-5' exonuclease [K02342; EC 2.7.7.7]
  DW352_18930: DNA polymerase III subunit epsilon [K02342; EC 2.7.7.7]
  DW352_08260: DNA polymerase III subunit chi [K02339; EC 2.7.7.7]
  DW352_25395: NAD-dependent DNA ligase LigA [K01972; EC 6.5.1.2]
